Protein glycosylation in Pseudonocardia bannensis

Class: Protein modification. Proteins placed by automatic annotation (unreviewed entries).

Other members. Genes: HF519_02700 (A0A848DD40)
